A KEGG organism pathway
Organism: Clostridium tagluense (Prokaryotes > Bacteria > Clostridia > Clostridium)
Derived from the reference map by orthology, which does not show that the pathway is active here.

Interactions and regulation (reference wiring, genes placed by orthology)
* dltC binds D-Alanine.

Genes
* LL095_07390: N-acetylmuramoyl-L-alanine amidase [K01448; EC 3.5.1.28]
* LL095_16055: N-acetylmuramoyl-L-alanine amidase [K01448; EC 3.5.1.28]
* LL095_19745: N-acetylmuramoyl-L-alanine amidase [K01448; EC 3.5.1.28]
* cwlD (LL095_20735): N-acetylmuramoyl-L-alanine amidase CwlD [K01448; EC 3.5.1.28]
* LL095_01185: trypsin-like peptidase domain-containing protein [K04771; EC 3.4.21.107]
* LL095_21385: trypsin-like peptidase domain-containing protein [K04771; EC 3.4.21.107]
* dltA (LL095_01390): D-alanine--poly(phosphoribitol) ligase subunit DltA [K03367; EC 6.1.1.13]
* dltB (LL095_01395): D-alanyl-lipoteichoic acid biosynthesis protein DltB [K03739]
* dltC (LL095_01400): D-alanine--poly(phosphoribitol) ligase subunit DltC [K14188; EC 6.1.1.13]

The pathway described above: Cationic antimicrobial peptide (CAMP) resistance - Clostridium tagluense
KEGG pathway ctag01503
Class: Human Diseases > Drug resistance: antimicrobial
